Carbon fixation in photosynthetic organisms - Parasphingorhabdus cellanae
KEGG pathway parj00710
Organism: Parasphingorhabdus cellanae (Prokaryotes > Bacteria > Alphaproteobacteria > Parasphingorhabdus)
Projected from a reference pathway through KEGG orthologs, so not all of it need apply to this organism.
Only part of this genome's gene assignments is listed here.
Class: Metabolism > Energy metabolism

## CAM (Crassulacean acid metabolism), dark (module M00168, complete in this genome)
(1) Phosphoenolpyruvate + CO2 => Oxaloacetate. Orthophosphate + Oxaloacetate <=> H2O + Phosphoenolpyruvate + CO2 (R00345, EC 4.1.1.31). Catalysed by phosphoenolpyruvate carboxylase: ppc (J4G78_14140).
(2) Oxaloacetate => (S)-Malate. (S)-Malate + NAD+ <=> Oxaloacetate + NADH + H+ (R00342, EC 1.1.1.37). Catalysed by malate dehydrogenase: mdh (J4G78_11645).

## CAM (Crassulacean acid metabolism), light (module M00169, complete in this genome)
(1) (S)-Malate <=> Pyruvate + CO2. (S)-Malate + NADP+ <=> Pyruvate + CO2 + NADPH + H+ (R00216, EC 1.1.1.40). Catalysed by malate dehydrogenase (oxaloacetate-decarboxylating)(NADP+): J4G78_08270.
(2) Pyruvate => Phosphoenolpyruvate. ATP + Pyruvate + Orthophosphate <=> AMP + Phosphoenolpyruvate + Diphosphate (R00206, EC 2.7.9.1). Catalysed by pyruvate, orthophosphate dikinase: J4G78_02005.

## Reductive pentose phosphate cycle (Calvin cycle) (module M00165, partly present)
(1) CO2 + D-Ribulose 1,5-bisphosphate => 3-Phospho-D-glycerate. Reaction R00024.
(2) 3-Phospho-D-glycerate => 3-Phospho-D-glyceroyl phosphate. Reaction R01512.
(3) 3-Phospho-D-glyceroyl phosphate => D-Glyceraldehyde 3-phosphate. D-Glyceraldehyde 3-phosphate + Orthophosphate + NAD+ <=> 3-Phospho-D-glyceroyl phosphate + NADH + H+ (R01061, EC 1.2.1.12). Catalysed by glyceraldehyde 3-phosphate dehydrogenase (phosphorylating): gap (J4G78_00065).
(4) D-Glyceraldehyde 3-phosphate <=> Glycerone phosphate (R01015, EC 5.3.1.1). Catalysed by triosephosphate isomerase (TIM): J4G78_00325.
(5) D-Glyceraldehyde 3-phosphate + Glycerone phosphate => D-Fructose 1,6-bisphosphate. D-Fructose 1,6-bisphosphate <=> Glycerone phosphate + D-Glyceraldehyde 3-phosphate (R01068, EC 4.1.2.13). Catalysed by fructose-bisphosphate aldolase, class I: J4G78_00075.
(6) D-Fructose 1,6-bisphosphate => D-Fructose 6-phosphate. D-Fructose 1,6-bisphosphate + H2O <=> D-Fructose 6-phosphate + Orthophosphate (R00762, EC 3.1.3.11). Catalysed by fructose-1,6-bisphosphatase II / sedoheptulose-1,7-bisphosphatase: glpX (J4G78_06885).
(7) D-Fructose 6-phosphate + D-Glyceraldehyde 3-phosphate <=> D-Erythrose 4-phosphate + D-Xylulose 5-phosphate (R01067, EC 2.2.1.1). Catalysed by transketolase: tkt (J4G78_00060).
(8) D-Erythrose 4-phosphate + Glycerone phosphate => Sedoheptulose 1,7-bisphosphate. Sedoheptulose 1,7-bisphosphate <=> Glycerone phosphate + D-Erythrose 4-phosphate (R01829, EC 4.1.2.13). Catalysed by fructose-bisphosphate aldolase, class I: J4G78_00075.
(9) From the product of step 7: D-Erythrose 4-phosphate + D-Fructose 6-phosphate => Sedoheptulose 7-phosphate + D-Glyceraldehyde 3-phosphate. Sedoheptulose 7-phosphate + D-Glyceraldehyde 3-phosphate <=> D-Erythrose 4-phosphate + D-Fructose 6-phosphate (R08575, EC 2.2.1.2). Catalysed by transaldolase: fsa (J4G78_15610).
(10) From the product of step 8: Sedoheptulose 1,7-bisphosphate => Sedoheptulose 7-phosphate. Sedoheptulose 1,7-bisphosphate + H2O <=> Sedoheptulose 7-phosphate + Orthophosphate (R01845, EC 3.1.3.11, 3.1.3.37). Catalysed by fructose-1,6-bisphosphatase II / sedoheptulose-1,7-bisphosphatase: glpX.
(11) Sedoheptulose 7-phosphate + D-Glyceraldehyde 3-phosphate <=> D-Ribose 5-phosphate + D-Xylulose 5-phosphate (R01641, EC 2.2.1.1). Catalysed by transketolase: tkt.
(12) D-Ribose 5-phosphate <=> D-Ribulose 5-phosphate (R01056, EC 5.3.1.6). Catalysed by ribose 5-phosphate isomerase B: rpiB (J4G78_17500).
(13) From the product of step 11: D-Xylulose 5-phosphate => D-Ribulose 5-phosphate. D-Ribulose 5-phosphate <=> D-Xylulose 5-phosphate (R01529, EC 5.1.3.1). Catalysed by ribulose-phosphate 3-epimerase: J4G78_09625.
(14) D-Ribulose 5-phosphate => D-Ribulose 1,5-bisphosphate. Reaction R01523.

## Further reactions
  Oxaloacetate => Phosphoenolpyruvate. ATP + Oxaloacetate <=> ADP + Phosphoenolpyruvate + CO2 (R00341, EC 4.1.1.49). Catalysed by phosphoenolpyruvate carboxykinase (ATP): J4G78_02175.

## Modules complete in this genome
  CAM (Crassulacean acid metabolism), dark (M00168)
  CAM (Crassulacean acid metabolism), light (M00169)
